Alternate Carbon Metabolism in Riemerella columbina DSM 16469
Subsystem of EMBL GEMs Riemerella columbina DSM 16469, a genome-scale metabolic model of Riemerella columbina DSM 16469. It holds 31 reactions and 21 genes.
The model file names no subsystems; reactions are grouped by the subsystem or pathway that their identifiers have in BiGG, VMH, KEGG or MetaCyc, so a group may be only a fragment of its pathway.

- D-Ribulose 5-phosphate ⇌ D-Arabinose 5-phosphate in the cytosol. Arabinose-5-phosphate isomerase (EC 5.3.1.13), encoded by WP_018674536.1.
- ATP + CoA + Propionate (n-C3:0) → ADP + Phosphate + Propanoyl-CoA in the cytosol. Acetate-CoA ligase (ADP-forming) (EC 6.2.1.13), encoded by WP_018676187.1.
- 2-Oxobutanoate + CoA + Ferredoxin (oxidized form 4:2) ⇌ CO2 + H+ + Propanoyl-CoA + Ferredoxin (reduced form 4:2) in the cytosol. Pyruvate synthase, no gene assigned.
- (S)-3-Methyl-2-oxopentanoate + CoA + Ferredoxin (oxidized form 4:2) ⇌ CO2 + H+ + 2-Methylbutanoyl-CoA + Ferredoxin (reduced form 4:2) in the cytosol. 3-methyl-2-oxopentanoate dehydrogenase (ferredoxin), no gene assigned.
- D Arabinose ⇌ D-Ribulose in the cytosol. L-fucose isomerase (EC 5.3.1.3), encoded by WP_018675066.1.
- ATP + Deoxyribose → 2-Deoxy-D-ribose 5-phosphate + ADP + H+ in the cytosol. Deoxyribokinase (EC 2.7.1.15), encoded by WP_018675900.1.
- 2-Deoxy-D-ribose 5-phosphate → Acetaldehyde + Glyceraldehyde 3-phosphate in the cytosol. Deoxyribose-phosphate aldolase (EC 4.1.2.4), encoded by WP_018676548.1.
- Acetaldehyde + H2O + NAD+ → Acetate + 2 H+ + NADH in the cytosol. Aldehyde dehydrogenase (acetaldehyde, NAD) (EC 1.2.1.5), encoded by WP_018676006.1.
- D-Tagatose 1,6-biphosphate ⇌ Dihydroxyacetone phosphate + Glyceraldehyde 3-phosphate in the cytosol. Tagatose-bisphosphate aldolase (EC 4.1.2.40), no gene assigned.
- Glycerol 3-phosphate + NADP+ ⇌ Dihydroxyacetone phosphate + H+ + NADPH in the cytosol. Glycerol-3-phosphate dehydrogenase (NADP) (EC 1.1.1.94), encoded by WP_018675907.1.
- 2-Deoxy-D-ribose 1-phosphate ⇌ 2-Deoxy-D-ribose 5-phosphate in the cytosol. Phosphopentomutase 2 (deoxyribose) (EC 5.4.2.7), no gene assigned.
- Butanoyl-CoA + FAD + H2O + NAD+ → Acetoacetyl-CoA + FADH2 + H+ + NADH in the cytosol. Fatty acid oxidation (Butanoyl-CoA ), no gene assigned.
- Galactitol 1-phosphate + NAD+ ⇌ H+ + NADH + D-Tagatose 6-phosphate in the cytosol. Galactitol-1-phosphate dehydrogenase (EC 1.1.1.251, 1.1.1.), no gene assigned.
- ATP + D-Tagatose 6-phosphate → ADP + H+ + D-Tagatose 1,6-biphosphate in the cytosol. Phosphofructokinase (EC 2.7.1.56), encoded by WP_018675709.1.
- 2-Demethylmenaquinone 8 + Glycolate → 2-Demethylmenaquinol 8 + Glyoxylate in the cytosol. Glycolate oxidase, no gene assigned.
- Hydroxypyruvate ⇌ 2-Hydroxy-3-oxopropanoate in the cytosol. Hydroxypyruvate isomerase (EC 5.3.1.22), no gene assigned.
- 2-Hydroxy-3-oxopropanoate + H+ + NADH ⇌ (R)-Glycerate + NAD+ in the cytosol. Tartronate semialdehyde reductase (EC 1.1.1.60), encoded by WP_018676264.1.
- H+ + Hydroxypyruvate + NADH → (R)-Glycerate + NAD+ in the cytosol. Hydroxypyruvate reductase (NADH) (EC 1.1.1.81), encoded by WP_018674501.1 or WP_018675314.1.
- H2O + Lactose → D-Galactose + D-Glucose in the cytosol. B-galactosidase (EC 3.2.1.23), encoded by WP_018675281.1.
- ATP + D-Galactose ⇌ ADP + Alpha-D-Galactose 1-phosphate + H+ in the cytosol. Galactokinase (EC 2.7.1.6), no gene assigned.
- Alpha-D-Galactose 1-phosphate + UDPglucose ⇌ D-Glucose 1-phosphate + UDPgalactose in the cytosol. UDPglucose--hexose-1-phosphate uridylyltransferase (EC 2.7.7.12), no gene assigned.
- D-Glucose 1-phosphate ⇌ D-Glucose 6-phosphate in the cytosol. Phosphoglucomutase (EC 5.4.2.5), encoded by WP_018674426.1.
- UDPglucose ⇌ UDPgalactose in the cytosol. UDPglucose 4-epimerase (EC 5.1.3.2), encoded by WP_018674475.1.
- H2O + Lactose → D-Galactose + D-Glucose in the periplasm. B-galactosidase (EC 3.2.1.23), encoded by WP_018675281.1.
- Succinyl-CoA → (S)-Methylmalonyl-CoA in the cytosol. Methylmalonyl-CoA mutase, encoded by WP_018675358.1.
- H+ + (S)-Methylmalonyl-CoA → CO2 + Propanoyl-CoA in the cytosol. Methylmalonyl-CoA decarboxylase (EC 4.1.1.9), no gene assigned.
- (R)-Methylmalonyl-CoA ⇌ (S)-Methylmalonyl-CoA in the cytosol. Methylmalonyl-CoA epimerase (EC 5.1.99.1), encoded by WP_018675816.1.
- Succinyl-CoA → (R)-Methylmalonyl-CoA in the cytosol. Methylmalonyl-CoA mutase (EC 5.4.99.2), encoded by WP_018675358.1 or (WP_018675358.1 and WP_018676066.1).
- D-Mannose 1-phosphate ⇌ D-Mannose 6-phosphate in the cytosol. Phosphomannomutase (EC 5.4.2.8), encoded by WP_018674963.1 or WP_026315656.1.
- D-Mannose 6-phosphate ⇌ D-Fructose 6-phosphate in the cytosol. Mannose-6-phosphate isomerase (EC 5.3.1.8), encoded by WP_018674933.1 or WP_018674983.1.
- ATP + D-Ribose → ADP + H+ + Alpha-D-Ribose 5-phosphate in the cytosol. Ribokinase (EC 2.7.1.15), encoded by WP_018675900.1.

Genes: WP_018674536.1, WP_018676187.1, WP_018676006.1, WP_018675066.1, WP_018675900.1, WP_018676548.1, WP_018675907.1, WP_018674501.1, WP_018675314.1, WP_018675281.1, WP_018674933.1, WP_018674983.1, WP_018675816.1, WP_018675358.1, WP_018676066.1, WP_018675709.1, WP_018674426.1, WP_018674963.1, WP_026315656.1, WP_018676264.1, WP_018674475.1